Oxidative phosphorylation - Altererythrobacter arenosus
KEGG pathway altc00190
Organism: Altererythrobacter arenosus (Prokaryotes > Bacteria > Alphaproteobacteria > Altererythrobacter)
The steps and any description are KEGG's general ones. This genome's genes are matched to them by orthology.
Only part of this genome's gene assignments is listed here.
Class: Metabolism > Energy metabolism

Reactions:
- Succinate + Quinone => Fumarate + Hydroquinone. Quinone + Succinate <=> Hydroquinone + Fumarate (R02164, EC 1.3.5.1). Catalysed by succinate dehydrogenase flavoprotein subunit: sdhA (P7228_14825); succinate dehydrogenase cytochrome b subunit: sdhC (P7228_14835); succinate dehydrogenase membrane anchor subunit: sdhD (P7228_14830).
- Ubiquinone + NADH + H+ => Ubiquinol + NAD+. Ubiquinone + NADH + H+ + 4 H+ <=> Ubiquinol + NAD+ + 4 H+ (R11945, EC 7.1.1.2). Catalysed by NADH-quinone oxidoreductase subunit E: nuoE (P7228_14325); NADH-quinone oxidoreductase subunit F: nuoF (P7228_14315); NADH-quinone oxidoreductase subunit G: nuoG (P7228_14305); NADH-quinone oxidoreductase subunit H: nuoH (P7228_14300); NADH-quinone oxidoreductase subunit I: nuoI (P7228_14295); NADH-quinone oxidoreductase subunit J: P7228_14290; NADH-quinone oxidoreductase subunit K: nuoK (P7228_14285); NADH-quinone oxidoreductase subunit L: nuoL (P7228_14280); NADH-quinone oxidoreductase subunit N: nuoN (P7228_14270).

Other genes on the map:
- ccoN (P7228_09330): cytochrome c oxidase cbb3-type subunit I [K00404; EC 7.1.1.9]
- ccoO (P7228_09325): cytochrome c oxidase cbb3-type subunit II [K00405]
- ccoP (P7228_09315): cytochrome c oxidase cbb3-type subunit III [K00406]
- petA (P7228_06850): ubiquinol-cytochrome c reductase iron-sulfur subunit [K00411; EC 7.1.1.8]
- ppa (P7228_07460): inorganic pyrophosphatase [K01507; EC 3.6.1.1]
- P7228_12280: F0F1 ATP synthase subunit A [K02108]
- P7228_12295: hypothetical protein [K02109]
- atpA (P7228_10955): F-type H+/Na+-transporting ATPase subunit alpha [K02111; EC 7.1.2.2, 7.2.2.1]
- atpD (P7228_10945): F-type H+/Na+-transporting ATPase subunit beta [K02112; EC 7.1.2.2, 7.2.2.1]
- P7228_10960: F0F1 ATP synthase subunit delta [K02113]
- ctaD (P7228_00585): cytochrome c oxidase subunit I [K02274; EC 7.1.1.9]
- coxB (P7228_00590): cytochrome c oxidase subunit II [K02275; EC 7.1.1.9]
- ppk2 (P7228_05230): polyphosphate kinase [K22468; EC 2.7.4.34]

Modules complete in this genome:
- Cytochrome c oxidase, cbb3-type (M00156)
- NADH:quinone oxidoreductase, prokaryotes (M00144)
- Succinate dehydrogenase, prokaryotes (M00149)
- Cytochrome bc1 complex respiratory unit (M00151)
- Cytochrome c oxidase, prokaryotes (M00155)
- F-type ATPase, prokaryotes and chloroplasts (M00157)
